# fatty acid metabolic pathway

Organism: Ictidomys tridecemlineatus
Source: Rat Genome Database Pathway Ontology annotations
Evidence codes: ISO sequence orthology

Those metabolic reactions involved in the synthesis, utilization and/or degradation of fatty acids - any long-chain monobasic organic acid.

Genes annotated directly (2):
- Hadha (hydroxyacyl-CoA dehydrogenase trifunctional multienzyme complex subunit alpha): ISO from SMPDB; ISO PMID:1730633
- Hadhb (hydroxyacyl-CoA dehydrogenase trifunctional multienzyme complex subunit beta): ISO from SMPDB; ISO PMID:1730633

Genes annotated directly: ISO from SMPDB (12):
Acads Acat1 Acadvl Acadsb Cpt2 Acadm Acaa2 Echs1 Acsl1 Cpt1a Gcdh Acadl

Further genes annotated to more specific terms (76):
- Aacs (acetoacetyl-CoA synthetase)
- Abcd1 (ATP binding cassette subfamily D member 1)
- Abcd2 (ATP binding cassette subfamily D member 2)
- Acaca (acetyl-CoA carboxylase alpha)
- Acad9 (acyl-CoA dehydrogenase family member 9)
- Acat2 (acetyl-CoA acetyltransferase 2)
- Acly (ATP citrate lyase)
- Acsl3 (acyl-CoA synthetase long chain family member 3)
- Acsl4 (acyl-CoA synthetase long chain family member 4)
- Acsl5 (acyl-CoA synthetase long chain family member 5)
- Acsl6 (acyl-CoA synthetase long chain family member 6)
- Acsm1 (acyl-CoA synthetase medium chain family member 1)
- Acsm3 (acyl-CoA synthetase medium chain family member 3)
- Acsm4 (acyl-CoA synthetase medium chain family member 4)
- Acss1 (acyl-CoA synthetase short chain family member 1)
- Acss2 (acyl-CoA synthetase short chain family member 2)
- Acss3 (acyl-CoA synthetase short chain family member 3)
- Akr1a1 (aldo-keto reductase family 1 member A1)
- Akr1b1 (aldo-keto reductase family 1 member B)
- Aldh3a2 (aldehyde dehydrogenase 3 family member A2)
- Alox12b (arachidonate 12-lipoxygenase, 12R type)
- Alox15 (arachidonate 15-lipoxygenase)
- Alox15b (arachidonate 15-lipoxygenase type B)
- Alox5 (arachidonate 5-lipoxygenase)
- Alox5ap (arachidonate 5-lipoxygenase activating protein)
- Anxa1 (annexin A1)
- Bdh1 (3-hydroxybutyrate dehydrogenase 1)
- Cbr1 (carbonyl reductase 1)
- Cpt1b (carnitine palmitoyltransferase 1B)
- Crat (carnitine O-acetyltransferase)
- Crot (carnitine O-octanoyltransferase)
- Cyp2e1 (cytochrome P450 family 2 subfamily E member 1)
- Cyp2j2 (cytochrome P450 family 2 subfamily J member 2)
- Cyp2u1 (cytochrome P450 family 2 subfamily U member 1)
- Elovl4 (ELOVL fatty acid elongase 4)
- Elovl5 (ELOVL fatty acid elongase 5)
- Ephx2 (epoxide hydrolase 2)
- Etfa (electron transfer flavoprotein subunit alpha)
- Etfb (electron transfer flavoprotein subunit beta)
- Etfdh (electron transfer flavoprotein dehydrogenase)
- Fads1 (fatty acid desaturase 1)
- Fads2 (fatty acid desaturase 2)
- Fasn (fatty acid synthase)
- Ggt1 (gamma-glutamyltransferase 1)
- Gpx1 (glutathione peroxidase 1)
- Hacl1 (2-hydroxyacyl-CoA lyase 1)
- Hadh (hydroxyacyl-CoA dehydrogenase)
- Hmgcl (3-hydroxy-3-methylglutaryl-CoA lyase)
- Hmgcs1 (3-hydroxy-3-methylglutaryl-CoA synthase 1)
- Hmgcs2 (3-hydroxy-3-methylglutaryl-CoA synthase 2)
- Hpgds (hematopoietic prostaglandin D synthase)
- Hsd17b10 (hydroxysteroid 17-beta dehydrogenase 10)
- LOC101969757 (acyl-coenzyme A synthetase ACSM2B, mitochondrial)
- Lta4h (leukotriene A4 hydrolase)
- Ltc4s (leukotriene C4 synthase)
- Mecr (mitochondrial trans-2-enoyl-CoA reductase)
- Mknk1 (MAPK interacting serine/threonine kinase 1)
- Oxct1 (3-oxoacid CoA-transferase 1)
- Pex11g (peroxisomal biogenesis factor 11 gamma)
- Pex13 (peroxisomal biogenesis factor 13)
- Pex14 (peroxisomal biogenesis factor 14)
- Pla2g4a (phospholipase A2 group IVA)
- Pla2g4b (phospholipase A2 group IVB)
- Ppt1 (palmitoyl-protein thioesterase 1)
- Prxl2b (peroxiredoxin like 2B)
- Ptgds (prostaglandin D2 synthase)
- Ptges (prostaglandin E synthase)
- Ptges2 (prostaglandin E synthase 2)
- Ptges3 (prostaglandin E synthase 3)
- Ptgis (prostaglandin I2 synthase)
- Ptgs1 (prostaglandin-endoperoxide synthase 1)
- Ptgs2 (prostaglandin-endoperoxide synthase 2)
- Slc25a20 (solute carrier family 25 member 20)
- Slc27a2 (solute carrier family 27 member 2)
- Tbxas1 (thromboxane A synthase 1)
- Vim (vimentin)

Identifier: PW:0000058
Parent terms: is a lipid metabolic pathway
Child terms with annotated genes: fatty acid biosynthetic pathway (10); ketone bodies metabolic pathway (8); arachidonic acid metabolic pathway (31); linoleic acid metabolic pathway (5); fatty acid degradation pathway (41); alpha-linolenic acid metabolic pathway (5)
